# Cytoskeleton organisation > microfilament network > actin polymerisation > Arp2/3 actin polymerization initiation complex

Organism: Cucumis sativus
Source: MapMan bin assignment (MapMan store resource 536)

Cytoskeleton organisation > microfilament network > actin polymerisation > Arp2/3 actin polymerization initiation complex > component Arp2 (1):
- csav3_2g033980

Cytoskeleton organisation > microfilament network > actin polymerisation > Arp2/3 actin polymerization initiation complex > component Arp3 (1):
- csav3_5g030720

Cytoskeleton organisation > microfilament network > actin polymerisation > Arp2/3 actin polymerization initiation complex > component ArpC1 (1):
csav3_6g037940

Cytoskeleton organisation > microfilament network > actin polymerisation > Arp2/3 actin polymerization initiation complex > component ArpC2 (2):
- csav3_6g053200
- csav3_3g011790

Cytoskeleton organisation > microfilament network > actin polymerisation > Arp2/3 actin polymerization initiation complex > component ArpC3 (1):
- csav3_2g003270

Cytoskeleton organisation > microfilament network > actin polymerisation > Arp2/3 actin polymerization initiation complex > component ArpC4 (2):
- csav3_2g011130
- csav3_3g018320

Cytoskeleton organisation > microfilament network > actin polymerisation > Arp2/3 actin polymerization initiation complex > component ArpC5 (1):
- csav3_6g001140

Identifier: 20.2.2.1
Parent bin: Cytoskeleton organisation > microfilament network > actin polymerisation
Child terms with annotated genes: Cytoskeleton organisation > microfilament network > actin polymerisation > Arp2/3 actin polymerization initiation complex > component Arp2 (1); Cytoskeleton organisation > microfilament network > actin polymerisation > Arp2/3 actin polymerization initiation complex > component Arp3 (1); Cytoskeleton organisation > microfilament network > actin polymerisation > Arp2/3 actin polymerization initiation complex > component ArpC1 (1); Cytoskeleton organisation > microfilament network > actin polymerisation > Arp2/3 actin polymerization initiation complex > component ArpC2 (2); Cytoskeleton organisation > microfilament network > actin polymerisation > Arp2/3 actin polymerization initiation complex > component ArpC3 (1); Cytoskeleton organisation > microfilament network > actin polymerisation > Arp2/3 actin polymerization initiation complex > component ArpC4 (2); Cytoskeleton organisation > microfilament network > actin polymerisation > Arp2/3 actin polymerization initiation complex > component ArpC5 (1)
